Oxidative phosphorylation - Borreliella mayonii
KEGG pathway bmay00190
Organism: Borreliella mayonii (Prokaryotes > Bacteria > Spirochaetota > Borreliella)
Projected from a reference pathway through KEGG orthologs, so not all of it need apply to this organism.
Class: Metabolism > Energy metabolism

[Genes]
* A7X70_00465: V-type ATP synthase subunit A [K02117; EC 7.1.2.2, 7.2.2.1]
* A7X70_00460: V-type ATP synthase subunit B [K02118]
* A7X70_00455: V-type ATP synthase subunit D [K02120]
* A7X70_00475: V-type ATP synthase subunit E [K02121]
* A7X70_00450: V-type ATP synthase subunit I [K02123]
* A7X70_00445: V-type ATP synthase subunit K [K02124]
